# A6JP52
Organism: Rattus norvegicus (translated from human by orthology)
Evidence: text mining, prediction, high-throughput screens or automatic expansion of pathway diagrams; not curated as such by hand
Identifier: A6JP52

Text-mined or predicted regulation:
Transcription factors without a cited paper, each regulates transcription of A6JP52: A0A8I5ZMQ8, Egr1, Ets1, Fos, Zfp263 [PAZAR, DoRothEA confidence D]; A6HTZ6 [ENCODE-proximal]; E2f4 [ARACNe-GTEx, PAZAR, DoRothEA confidence D]; Foxj2 [ReMap, DoRothEA confidence D]